# Cell wall organisation > hemicellulose > heteromannan > biosynthesis

Organism: Oryza sativa Kitaake
Source: MapMan bin assignment (PLAZA 5.0)

Cell wall organisation > hemicellulose > heteromannan > biosynthesis > mannan synthase activities (16):
OsKitaake02g072100 OsKitaake02g331100 OsKitaake03g054900 OsKitaake06g006900 OsKitaake06g089500 OsKitaake06g143000 OsKitaake06g220700 OsKitaake07g239300 OsKitaake08g040000 OsKitaake08g122800 OsKitaake08g163500 OsKitaake09g114000 OsKitaake09g208700 OsKitaake10g091100 OsKitaake10g205900 OsKitaake12g174200

Cell wall organisation > hemicellulose > heteromannan > biosynthesis > mannan biosynthesis accessory protein (1):
OsKitaake09g152700

Cell wall organisation > hemicellulose > heteromannan > biosynthesis > galactoglucomannan galactosyltransferase (MUCI10) (2):
- OsKitaake11g160100
- OsKitaake02g315100

Identifier: 21.2.3.1
Parent bin: Cell wall organisation > hemicellulose > heteromannan
Child terms with annotated genes: Cell wall organisation > hemicellulose > heteromannan > biosynthesis > mannan synthase activities (16); Cell wall organisation > hemicellulose > heteromannan > biosynthesis > mannan biosynthesis accessory protein (1); Cell wall organisation > hemicellulose > heteromannan > biosynthesis > galactoglucomannan galactosyltransferase (MUCI10) (2)
